Tyrosine, Tryptophan, and Phenylalanine Metabolism in Treponema lecithinolyticum ATCC 700332
Subsystem of EMBL GEMs Treponema lecithinolyticum ATCC 700332, a genome-scale metabolic model of Treponema lecithinolyticum ATCC 700332. It holds 11 reactions and 6 genes.
The model file names no subsystems; reactions are grouped by the subsystem or pathway that their identifiers have in BiGG, VMH, KEGG or MetaCyc, so a group may be only a fragment of its pathway.

1. Indolepyruvate ferredoxin oxidoreductase
   CoA + Indolepyruvate + Ferredoxin (oxidized form 4:2) <-> CO2 + H+ + Ferredoxin (reduced form 4:2) + S-2-(indol-3-yl)acetyl-CoA  (cytosol)

2. Phenylalanine transaminase, EC 2.6.1.9
   2-Oxoglutarate + L-Phenylalanine <-> L-Glutamate + Phenylpyruvate  (cytosol)
   Genes: HMPREF9193_RS02380 [WP_021686457_1]

3. Tyrosine transaminase, EC 2.6.1.1, 2.6.1.5, 2.6.1.57
   2-Oxoglutarate + L-Tyrosine <-> 3-(4-Hydroxyphenyl)pyruvate + L-Glutamate  (cytosol)
   Genes: HMPREF9193_RS02380 [WP_021686457_1]

4. Shikimate dehydrogenase, EC 1.1.1.282
   3-Dehydroshikimate + H+ + NADPH <-> NADP+ + Shikimate  (cytosol)
   Genes: HMPREF9193_RS02195 [WP_040847340_1]

5. Shikimate kinase, EC 2.7.1.71
   ATP + Shikimate -> ADP + H+ + Shikimate 5-phosphate  (cytosol)
   Genes: HMPREF9193_RS10660 [WP_021686339_1]

6. 3-phosphoshikimate 1-carboxyvinyltransferase, EC 2.5.1.19
   Phosphoenolpyruvate + Shikimate 5-phosphate <-> 5-O-(1-Carboxyvinyl)-3-phosphoshikimate + Phosphate  (cytosol)

7. Chorismate synthase, EC 4.2.3.5
   5-O-(1-Carboxyvinyl)-3-phosphoshikimate -> Chorismate + Phosphate  (cytosol)
   Genes: aroC [WP_021686032_1]

8. Chorismate mutase, EC 5.4.99.5
   Chorismate -> Prephenate  (cytosol)
   Genes: aroH [WP_021686971_1]

9. Prephenate dehydrogenase, EC 1.3.1.12
   NAD+ + Prephenate -> 3-(4-Hydroxyphenyl)pyruvate + CO2 + NADH  (cytosol)

10. Prephenate dehydratase, EC 4.2.1.91
   H+ + Prephenate -> CO2 + H2O + Phenylpyruvate  (cytosol)

11. Tryptophan synthase (indole), EC 4.2.1.20
   Indole + L-Serine -> H2O + L-Tryptophan  (cytosol)
   Genes: trpB [WP_021687957_1]

Genes: aroH, aroC, HMPREF9193_RS02380, HMPREF9193_RS02195, HMPREF9193_RS10660, trpB